Vitamin D in inflammatory diseases
Organism: Gallus gallus. WikiPathways WP4482.
This pathway was inferred from Homo sapiens pathway WP4482.gpml (WP4482_r136791) with a 83.0% conversion rate.
Classified as: vitamin D metabolic pathway; infectious disease pathway; inflammatory response pathway

Vitamin D in inflammatory diseases. 
Inhibition of the p38 MAP kinase pathway. Proinflammatory stimuli lead to p38MAP kinase phosphorylation and activation which subsequently induces expression of many proinflammatory proteins. MED14 is part of the mediator complex involved in the regulation of transcriptional initiation and it was found to form a complex with VDR and mediate ligand-dependent enhancement of transcription by the VDR. SMAD, NFAT and NFκB signaling and modulation of these signaling pathways by VDR/RXR.

How the pathway is wired (the order is not curated; it follows the arrows of the diagram):
1. Cell stress (UV-light, heat), proinflammatory cytokines growth factors -> MAP3K1
2. MAP3K1 -> MAP2K6
3. Proinflammatory cytokines, oxidative stress, UV light, Bacterial products e.g. LPS -> CHUK:IKBKB:IkKG complex
4. CHUK:IKBKB:IkKG complex -> NFKB1:RELA:IkBA complex
5. NFKB1:RELA:IkBA complex -> IkBA {P}
6. NFKB1:RELA:IkBA complex -> RELA:NFKB1 complex
7. TGFB receptor activation -> SMAD3 {P}
8. SMAD3 {P} -> SMAD4:SMAD3 {P} complex
9. SMAD4:SMAD3 {P} complex -> VDR:RXRA complex
10. VDR:RXRA complex -> SMAD4:SMAD3 {P} complex
11. T-cell receptor activation -> PPP3CA:PPP3R1 complex
12. PPP3CA:PPP3R1 complex -> NFATC1
13. Cortisol -> MED14:NR3C1:VDR complex
14. MED14:NR3C1:VDR complex stimulates DUSP1
15. DUSP1 -| MAPK14
16. MAPK14 -> IL6 and TNF expression inflammation, apoptosis, cell growth, cell differentiation
17. Vitamin D -> MED14:NR3C1:VDR complex
18. MAP2K3 -> MAPK14
19. NFATC1 {P} -> PPP3CA:PPP3R1 complex
20. RXRA:VDR complex stimulates NFKB1:RELA:IkBA complex
21. RXRA:VDR complex -| NFATC1
22. RXRA:VDR complex -| RELA:NFKB1 complex
23. DNA -> (IL6, TNF)

Also drawn, without a connecting line: IL6; TNF

Members (19): NFKB1, CHUK, IKBKB, RELA, IL6, RXRA, SMAD4, PPP3CA, PPP3R1, MAP2K3, SMAD3, NFATC1, DUSP1, MAPK14, MAP2K6, MAP3K1, VDR, MED14, NR3C1

Compounds: Vitamin D, Cortisol

Diagram labels: Calcineurin; Induction; Nucleus; DNA
References:
- Wöbke TK et al. (2014) Vitamin D in inflammatory diseases. Front Physiol. PMID 25071589
- Lawrence T (2009) The nuclear factor NF-kappaB pathwayin inflammation. Cold Spring Harb Perspect Biol. PMID 20457564